L-threonine degradation via oxydo-reductase pathway in Flavobacterium limnosediminis JC2902

Class: Amino-acid degradation. Proteins placed by automatic annotation (unreviewed entries).

Sub-pathway: glycine from L-threonine
Step 2 of 2: glycine C-acetyltransferase (EC 2.3.1.29). Genes: kbl (FLJC2902T_03280, V6SZK5)
  glycine + acetyl-CoA = (2S)-2-amino-3-oxobutanoate + CoA [RHEA:20736]
